Organism: Actinoplanes digitatis. Proteins placed by automatic annotation (unreviewed entries).

Sub-pathway: FMN from riboflavin (ATP route)
Step 1 of 1: riboflavin kinase (EC 2.7.1.26); FAD synthase (EC 2.7.7.2). Genes: BJ971_000990 (A0A7W7HTC1)
  riboflavin + ATP = FMN + ADP + H(+) [RHEA:14357]
  FMN + ATP + H(+) = FAD + diphosphate [RHEA:17237]

Pathway: FMN biosynthesis (cofactor biosynthesis) in Actinoplanes digitatis.
